EMBL GEMs Sphingomonas astaxanthinifaciens DSM 22298: Purine and Pyrimidine Biosynthesis
Organism: Sphingomonas astaxanthinifaciens DSM 22298
21 reactions and 20 genes.
The model file names no subsystems; reactions are grouped by the subsystem or pathway that their identifiers have in BiGG, VMH, KEGG or MetaCyc, so a group may be only a fragment of its pathway.

1. Adenylosuccinate synthase (ADSS), EC 6.3.4.4
   L-Aspartate + GTP + IMP => N6-(1,2-Dicarboxyethyl)-AMP + GDP + 2 H+ + Phosphate  (cytosol)
   Genes: WP_029939969.1

2. Adenylsuccinate lyase (ADSL1r), EC 4.3.2.2
   N6-(1,2-Dicarboxyethyl)-AMP <=> AMP + Fumarate  (cytosol)
   Genes: WP_029942211.1

3. Adenylosuccinate lyase (ADSL2r), EC 4.3.2.2
   (S)-2-[5-Amino-1-(5-phospho-D-ribosyl)imidazole-4-carboxamido]succinate <=> 5-Amino-1-(5-Phospho-D-ribosyl)imidazole-4-carboxamide + Fumarate  (cytosol)
   Genes: WP_029942211.1

4. Phosphoribosylaminoimidazolecarboxamide formyltransferase (AICART), EC 2.1.2.3
   10-Formyltetrahydrofolate + 5-Amino-1-(5-Phospho-D-ribosyl)imidazole-4-carboxamide <=> 5-Formamido-1-(5-phospho-D-ribosyl)imidazole-4-carboxamide + 5,6,7,8-Tetrahydrofolate  (cytosol)
   Genes: WP_029941724.1

5. IMP cyclohydrolase (IMPC), EC 3.5.4.10
   H2O + IMP <=> 5-Formamido-1-(5-phospho-D-ribosyl)imidazole-4-carboxamide  (cytosol)
   Genes: WP_029941724.1

6. Phosphoribosylglycinamide formyltransferase (GARFT), EC 2.1.2.2
   10-Formyltetrahydrofolate + N1-(5-Phospho-D-ribosyl)glycinamide <=> N2-Formyl-N1-(5-phospho-D-ribosyl)glycinamide + H+ + 5,6,7,8-Tetrahydrofolate  (cytosol)
   Genes: WP_029940512.1 or WP_029941849.1

7. Phosphoribosylformylglycinamidine synthase (PRFGS), EC 6.3.5.3
   ATP + N2-Formyl-N1-(5-phospho-D-ribosyl)glycinamide + L-Glutamine + H2O => ADP + 2-(Formamido)-N1-(5-phospho-D-ribosyl)acetamidine + L-Glutamate + H+ + Phosphate  (cytosol)
   Genes: WP_029939998.1

8. Phosphoribosylaminoimidazole synthase (PRAIS), EC 6.3.3.1
   ATP + 2-(Formamido)-N1-(5-phospho-D-ribosyl)acetamidine => ADP + 5-amino-1-(5-phospho-D-ribosyl)imidazole + 2 H+ + Phosphate  (cytosol)
   Genes: WP_029940513.1

9. Aspartate carbamoyltransferase (ASPCT), EC 2.1.3.2
   L-Aspartate + Carbamoyl phosphate => N-Carbamoyl-L-aspartate + H+ + Phosphate  (cytosol)
   Genes: WP_029942122.1

10. Dihydroorotase (DHORTS), EC 3.5.2.3
   (S)-Dihydroorotate + H2O <=> N-Carbamoyl-L-aspartate + H+  (cytosol)
   Genes: WP_029941911.1 or WP_029942104.1

11. CTP synthase (glutamine) (CTPS2), EC 6.3.4.2
   ATP + L-Glutamine + H2O + UTP => ADP + CTP + L-Glutamate + 2 H+ + Phosphate  (cytosol)
   Genes: WP_029940842.1

12. Dihydoorotic acid dehydrogenase (quinone8) (DHORD2)
   (S)-Dihydroorotate + Ubiquinone-8 => Orotate + Ubiquinol-8  (cytosol)

13. Orotate phosphoribosyltransferase (ORPT), EC 2.4.2.10
   Orotidine 5'-phosphate + Diphosphate <=> Orotate + 5-Phospho-alpha-D-ribose 1-diphosphate  (cytosol)
   Genes: WP_029941863.1

14. Glutamine phosphoribosyldiphosphate amidotransferase (GLUPRT), EC 2.4.2.14
   L-Glutamine + H2O + 5-Phospho-alpha-D-ribose 1-diphosphate => L-Glutamate + Diphosphate + 5-Phospho-beta-D-ribosylamine  (cytosol)
   Genes: WP_029942153.1

15. Phosphoribosylglycinamide synthase (PRAGSr), EC 6.3.4.13
   ATP + Glycine + 5-Phospho-beta-D-ribosylamine <=> ADP + N1-(5-Phospho-D-ribosyl)glycinamide + H+ + Phosphate  (cytosol)
   Genes: WP_029940513.1 or WP_029941525.1

16. GAR transformylase-T (GART), EC 2.1.2.-
   ATP + Formate + N1-(5-Phospho-D-ribosyl)glycinamide => ADP + N2-Formyl-N1-(5-phospho-D-ribosyl)glycinamide + H+ + Phosphate  (cytosol)
   Genes: WP_029941849.1

17. IMP dehydrogenase (IMPD), EC 1.1.1.205
   H2O + IMP + NAD+ => H+ + NADH + Xanthosine 5'-phosphate  (cytosol)
   Genes: WP_029940497.1 or WP_029941808.1

18. GMP synthase (GMPS2), EC 6.3.5.2
   ATP + L-Glutamine + H2O + Xanthosine 5'-phosphate => AMP + L-Glutamate + GMP + 2 H+ + Diphosphate  (cytosol)
   Genes: WP_029941281.1

19. Guanylate kinase  GMPdATP (GK2), EC 2.7.4.8
   DATP + GMP <=> DADP + GDP  (cytosol)
   Genes: WP_029939946.1

20. Orotidine-5'-phosphate decarboxylase (OMPDC), EC 4.1.1.23
   H+ + Orotidine 5'-phosphate => CO2 + UMP  (cytosol)
   Genes: WP_029940130.1

21. Phosphoribosylaminoimidazolesuccinocarboxamide synthase (PRASCSi), EC 6.3.2.6
   5-amino-1-(5-phospho-D-ribosyl)imidazole-4-carboxylate + L-Aspartate + ATP => (S)-2-[5-Amino-1-(5-phospho-D-ribosyl)imidazole-4-carboxamido]succinate + ADP + H+ + Phosphate  (cytosol)
   Genes: WP_029942113.1